MapMan bin: Protein biosynthesis > translation initiation > Pre-Initiation Complex (PIC) module
Species: Oryza sativa ssp. japonica
Database: MapMan bin assignment (PLAZA 5.0)
Identifier: 17.4.1
Parent bin: Protein biosynthesis > translation initiation
Child terms with annotated genes: Protein biosynthesis > translation initiation > Pre-Initiation Complex (PIC) module > eIF1 PIC assembly factor activity (7); Protein biosynthesis > translation initiation > Pre-Initiation Complex (PIC) module > eIF2 Met-tRNA binding factor activity (18); Protein biosynthesis > translation initiation > Pre-Initiation Complex (PIC) module > eIF3 mRNA-to-PIC binding complex (19)

Protein biosynthesis > translation initiation > Pre-Initiation Complex (PIC) module > eIF1 PIC assembly factor activity (7):
- LOC4324136 (protein translation factor SUI1 homolog)
- LOC4329091 (eukaryotic translation initiation factor 1A)
- LOC4339216 (protein translation factor SUI1 homolog)
- LOC4340958 (eukaryotic translation initiation factor 1A)
- LOC4343445 (protein translation factor SUI1 homolog)
- Os02g0151501
- UNP1

Protein biosynthesis > translation initiation > Pre-Initiation Complex (PIC) module > eIF2 Met-tRNA binding factor activity (18):
LOC4331104 LOC4332538 LOC4332744 LOC4333565 LOC4333935 LOC4340947 LOC4344300 LOC4344379 LOC4346742 LOC4348536 LOC4350359 LOC4351657 LOC4352258 LOC4352748 LOC4352805 LOC9266599 LOC9272123 Os04g0492600

Protein biosynthesis > translation initiation > Pre-Initiation Complex (PIC) module > eIF3 mRNA-to-PIC binding complex (19):
LOC4326038 LOC4327193 LOC4328129 LOC4330962 LOC4330963 LOC4331842 LOC4334895 LOC4335611 LOC4337552 LOC4338152 LOC4338229 LOC4339203 LOC4339634 LOC4342306 LOC4342489 LOC4342741 LOC4343324 LOC4345234 LOC4349446
